L-phenylalanine biosynthesis III (cytosolic, plants)

Organism: Zea mays Il14H
Source: MaizeGDB_E2P2_Il14H E2P2 pathway table (computationally predicted pathway/genome database)

Reactions in order:
1. H+ + prephenate => 3-phenyl-2-oxopropanoate + H2O + CO2 (EC 4.2.1.51; PREPHENATEDEHYDRAT-RXN)
   enzyme: prephenate dehydratase, encoded by Zm00028ab013360, Zm00028ab331240, Zm00028ab407340
2. L-phenylalanine + 2-oxoglutarate <=> 3-phenyl-2-oxopropanoate + L-glutamate (EC 2.6.1.57; PHEAMINOTRANS-RXN)
   no enzyme is linked to this step in the database
   follows step 3
3. L-tyrosine + 3-phenyl-2-oxopropanoate <=> 3-(4-hydroxyphenyl)pyruvate + L-phenylalanine (EC 2.6.1.57; RXN-15200)
   no enzyme is linked to this step in the database
   follows step 1
4. 3-(4-hydroxyphenyl)pyruvate + dioxygen => CO2 + homogentisate (EC 1.13.11.27; 4-HYDROXYPHENYLPYRUVATE-DIOXYGENASE-RXN)
   enzyme: 4-hydroxyphenylpyruvate dioxygenase, encoded by Zm00028ab239260, Zm00028ab312460

Genes (5): Zm00028ab013360, Zm00028ab331240, Zm00028ab407340, Zm00028ab239260, Zm00028ab312460

Identifier: PWY-7432
Pathway class: L-phenylalanine Biosynthesis
Evidence in the reference record: computational

Summary (from the reference record of this pathway):
Phenylalanine is one of the three proteinogenic aromatic amino acids produced only in plants and microorganisms which represents a central metabolite to which a major portion (~30%) of the carbon flux from photosynthesis is being directed [PMID 22554242]. Moreover, L-phenylalanine is precursor for a plethora of compounds which have been shown to be involved in plant defense (flavonoids - [PMID 11743081, 22404468]), signaling and protection (isoflavonoids - [PMID 12644640, 20921162]), reproduction (phenylpropanoids and volatiles - [PMID 20035037]) and general plant fitness (e.g. vitamin E - vitamin E biosynthesis (tocopherols); plastoquinone - plastoquinol-9 biosynthesis I; suberin - suberin monomers biosynthesis). The biosynthesis of L-phenylalanine has been known to comprise two major pathways, the pathway in plants via L-arogenate [PMID 20215586, 17726025] and the pathway via 2-oxo-3-phenylpropanoate utilized in microbes [PMID 15753077]. The plant pathway has been claimed to occur exclusively in plastids (reviewed in [PMID 22554242]). However, this all-plastidal paradigm was challenged when a cytosolic aromatic amino acid transaminase (PPY-AT) was detected in Petunia x hybrida which significantly contributed to the cellular L-phenylalanine biosynthesis. The PPY-AT was shown to exhibit an unusual substrate preference for L-tyrosine as amino donor and 2-oxo-3-phenylpropanoate as substrate forming L-phenylalanine and 4-hydroxyphenylpyruvate. Although PPY-AT also could utilize L-glutamate for L-phenylalanine formation the catalytic efficiency was clearly lower. The tyrosine:phenylpyruvate aminotransferase also catalyzed the corresponding reverse reactions with both co-substrates, i.e. 4-hydroxyphenylpyruvate and 2-oxoglutarate, respectively but with considerably less activity. The new cytosolic aromatic amino acid transaminase step was discussed as mediator for the interconnection of L-tyrosine catabolismus and L-phenylalanine anabolismus which will add another level of complexity to L-phenylalanine metabolism in plants [PMID 24270997]. The exactly same forward and reverse reactions were also carried out by a Cucumis melo aromatic amino acid transaminase [PMID 24270997] which had been previously reported to be involved in the formation of L-phenylalanine-derived volatiles in melon [PMID 20065117]. The generated 4-hydroxyphenylpyruvate produced in the forward reaction with 2-oxo-3-phenylpropanoate and L-tyrosine has been proposed to be involved in the formation of homogentisate which in turn for example feeds into vitamin E (tocopherols and tocotrienols) biosynthesis (e.g. vitamin E biosynthesis (tocotrienols)) [PMID 24270997]. The preceding enzymatic step in the pathway converting prephenate to 2-oxo-3-phenylpropanoate catalyzed by prephenyl dehydratase (PDT) remains to be elucidated although the catalytic activity was observed in extracts from Petunia petals [PMID 24270997].
